Organism: Streptomyces coelicolor A3(2). Proteins placed by automatic annotation (unreviewed entries).

Sub-pathway: thiamine diphosphate from thiamine phosphate
Step 1 of 1: thiamine-phosphate kinase (EC 2.7.4.16). Genes: thiL (SCO5562, Q9ZBR7)
  thiamine phosphate + ATP = thiamine diphosphate + ADP [RHEA:15913]

Not placed at a step:
Member: glycine oxidase (EC 1.4.3.19). Genes: SCO2107 (Q8CK06)
  glycine + O2 + H2O = glyoxylate + H2O2 + NH4(+) [RHEA:11532]

Pathway: thiamine diphosphate biosynthesis (cofactor biosynthesis) in Streptomyces coelicolor A3(2).
